Organism: Cupriavidus nantongensis. Proteins placed by automatic annotation (unreviewed entries).

Sub-pathway: 5-oxo-4,5-dihydro-2-furylacetate from catechol
Step 3 of 3: muconolactone Delta-isomerase (EC 5.3.3.4). Genes: A2G96_25435 (A0A142JST9)
  (S)-muconolactone = (4,5-dihydro-5-oxofuran-2-yl)-acetate [RHEA:12348]

Pathway: beta-ketoadipate pathway (aromatic compound metabolism) in Cupriavidus nantongensis.
